Organism: Thioflexithrix psekupsensis. Proteins placed by automatic annotation (unreviewed entries).

Other members. Genes: TPSD3_00405 (A0A251XD23)

Pathway: glycogen metabolism (glycan biosynthesis) in Thioflexithrix psekupsensis.
